# Multi-process regulation > ppGpp (hyperphosphorylated guanylate) signalling > ppGpp synthetase (CRSH)

Organism: Schrenkiella parvula
Source: MapMan bin assignment (PLAZA 5.0)

Genes assigned to this bin (1):
- Sp3g15650

Identifier: 27.13.1
Parent bin: Multi-process regulation > ppGpp (hyperphosphorylated guanylate) signalling
